A KEGG organism pathway
Organism: Cryptomeria japonica (Japanese cedar) (Eukaryotes > Plants > other Seed plants > Cypress family)
The steps and any description are KEGG's general ones. This genome's genes are matched to them by orthology.

[Genes]
131035143: guanine nucleotide-binding protein G(I)/G(S)/G(T) subunit beta-1 [K04536]
131066254: heptahelical transmembrane protein 4 isoform X1 [K07297]
131038970: solute carrier family 40 (iron-regulated transporter), member 1 [K14685]

The pathway described above: Hormone signaling - Cryptomeria japonica (Japanese cedar)
KEGG pathway cjf04081
Class: Environmental Information Processing > Signaling molecules and interaction
